Organism: Zea mays
Source: MapMan bin assignment (MapMan store resource 537)

Genes assigned to this bin (9):
- LOC100273017 (uncharacterized LOC100273017)
- LOC100283772 (rab GDP dissociation inhibitor alpha)
- LOC100284832 (uncharacterized LOC100284832)
- LOC100501867 (Rab GDP dissociation inhibitor alpha)
- LOC103630368 (guanosine nucleotide diphosphate dissociation inhibitor 2)
- LOC109944425 (guanosine nucleotide diphosphate dissociation inhibitor 1)
- Zm00001d009786
- Zm00001d011867
- Zm00001d016318

MapMan bin: Vesicle trafficking > multi-pathway trafficking regulation > vesicle tethering > RAB-GTPase membrane association > RAB-GTPase GDP-dissociation inhibitor (RAB-GDI)
Identifier: 22.5.2.4.2
Parent bin: Vesicle trafficking > multi-pathway trafficking regulation > vesicle tethering > RAB-GTPase membrane association
